Methionine and cysteine metabolism in Lactobacillus gasseri ERR2221164
Subsystem of AGORA2 Lactobacillus gasseri ERR2221164, a genome-scale metabolic model of Lactobacillus gasseri ERR2221164, version 2.01. It holds 4 reactions and 4 genes.
Reactions are grouped by the subsystem they have in other AGORA2 strains.

1. S-adenosylhomocysteine nucleosidase reversible (AHCYSNS_r), EC 3.2.2.9
   S-Adenosyl-L-homocysteine + Water ⇌ Adenine + S-Ribosyl-L-homocysteine  (cytoplasm)
   Genes: ERR2221164.contigs.RAST.CDS.906 and ERR2221164.contigs.RAST.CDS.906
   MetaNetX MNXR579

2. S-ribosylhomocysteine cleavage enzyme (RHCCE), EC 4.4.1.21
   S-Ribosyl-L-homocysteine → 4,5-dihydroxy-2,3-pentanedione + L-homocysteine  (cytoplasm)
   Genes: ERR2221164.contigs.RAST.CDS.117
   MetaNetX MNXR4623

3. L-methionine-S-oxide reductase, reversible (METSOXR1r), EC 1.8.4.13, 1.8.4.14
   L-Methionine Sulfoxide + Reduced thioredoxin ⇌ Water + L-methionine + Oxidized thioredoxin  (cytoplasm)
   Genes: ERR2221164.contigs.RAST.CDS.1612
   MetaNetX MNXR83306

4. Methionine Adenosyltransferase (METAT), EC 2.5.1.6
   ATP + Water + L-methionine → S-Adenosyl-L-methionine + hydrogenphosphate + Diphosphate  (cytoplasm)
   Genes: ERR2221164.contigs.RAST.CDS.1302
   Rhea 21083; KEGG R00177; MetaNetX MNXR101407

Genes: ERR2221164.contigs.RAST.CDS.906, ERR2221164.contigs.RAST.CDS.1302, ERR2221164.contigs.RAST.CDS.1612, ERR2221164.contigs.RAST.CDS.117